7,8-dihydroneopterin triphosphate biosynthesis in Roseospirillum parvum

Class: Cofactor biosynthesis. Proteins placed by automatic annotation (unreviewed entries).

Sub-pathway: 7,8-dihydroneopterin triphosphate from GTP
Step 1 of 1: GTP cyclohydrolase I (EC 3.5.4.16). Genes: folE (SAMN05421742_10497, A0A1G7ZFT4)
  GTP + H2O = 7,8-dihydroneopterin 3'-triphosphate + formate + H(+) [RHEA:17473]
